# Protein homeostasis > protein quality control > Hsp90 chaperone system

Organism: Brassica napus
Source: MapMan bin assignment (PLAZA 5.0)

Protein homeostasis > protein quality control > Hsp90 chaperone system > chaperone (Hsp90) (26):
- A01p15520
- A02p09400
- A02p09460
- A02p33760
- A03p13420
- A03p13720
- A03p13750
- A03p55100
- A05p40450
- A06p42780
- A08p21570
- A09p24810
- A10p10180
- C01p19440
- C02p15690
- C02p15750
- C02p51950
- C03p15690
- C03p16090
- C03p16150
- C05p31650
- C05p59550
- C07p34310
- C07p53420
- C09p31810
- C09p42160

Protein homeostasis > protein quality control > Hsp90 chaperone system > Hsp90-co-chaperone (P23) (16):
C03p37840, A01p41330, A05p43610, C05p21850, C02p54550, BNapus_Darmor_BZH_scaffold_78p00380, C09p02000, A10p01530, C05p01500, A03p31050, A02p24740, C02p39040, C04p12780, A09p66740, C09p01990, A09p42010

Protein homeostasis > protein quality control > Hsp90 chaperone system > Hsp90-co-chaperone (SGT1) (10):
- A01p14860
- A01p14880
- A02p26310
- A03p29330
- A03p54520
- A09p27900
- C01p18550
- C01p18570
- C03p35430
- C09p35370

Identifier: 19.1.6
Parent bin: Protein homeostasis > protein quality control
Child terms with annotated genes: Protein homeostasis > protein quality control > Hsp90 chaperone system > chaperone (Hsp90) (26); Protein homeostasis > protein quality control > Hsp90 chaperone system > Hsp90-co-chaperone (P23) (16); Protein homeostasis > protein quality control > Hsp90 chaperone system > Hsp90-co-chaperone (SGT1) (10)
